Propanoate metabolism - Chlamydotis macqueenii (Macqueen's bustard)
KEGG pathway cmac00640
Organism: Chlamydotis macqueenii (Macqueen's bustard) (Eukaryotes > Animals > Birds > other Neoaves)
Derived from the reference map by orthology, which does not show that the pathway is active here.
Class: Metabolism > Carbohydrate metabolism

Malonate semialdehyde pathway, propanoyl-CoA => acetyl-CoA (module M00013, partly present):
(1) Propanoyl-CoA <=> Propenoyl-CoA. Electron-transferring flavoprotein + Propanoyl-CoA <=> Reduced electron-transferring flavoprotein + Propenoyl-CoA (R04432, EC 1.3.8.1). Catalysed by butyryl-CoA dehydrogenase: ACADS (104480352). Alternatively: Propanoyl-CoA + Oxygen <=> Propenoyl-CoA + Hydrogen peroxide (R12356, EC 1.3.3.6). Catalysed by acyl-CoA oxidase: ACOX1 (104484449), ACOX3 (104482711).
(2) Propenoyl-CoA <=> 3-Hydroxypropionyl-CoA. 3-Hydroxypropionyl-CoA <=> Propenoyl-CoA + H2O (R03045, EC 4.2.1.17). Catalysed by enoyl-CoA hydratase / 3-hydroxyacyl-CoA dehydrogenase / 3,2-trans-enoyl-CoA isomerase: EHHADH (104474898); enoyl-CoA hydratase / long-chain 3-hydroxyacyl-CoA dehydrogenase: HADHA (104475950).
(3) 3-Hydroxypropionyl-CoA => 3-Hydroxypropanoate. 3-Hydroxypropanoate + CoA <=> 3-Hydroxypropionyl-CoA + H2O (R03158, EC 3.1.2.4). Catalysed by 3-hydroxyisobutyryl-CoA hydrolase: HIBCH (104477621).
(4) 3-Hydroxypropanoate <=> 3-Oxopropanoate. Reaction R01608. No gene is listed for this step.
(5) 3-Oxopropanoate => Acetyl-CoA. 3-Oxopropanoate + CoA + NAD+ <=> Acetyl-CoA + CO2 + NADH + H+ (R00705, EC 1.2.1.18, 1.2.1.27). Catalysed by malonate-semialdehyde dehydrogenase (acetylating) / methylmalonate-semialdehyde dehydrogenase: ALDH6A1 (104486755). Alternatively: 3-Oxopropanoate + CoA + NADP+ <=> Acetyl-CoA + CO2 + NADPH + H+ (R00706, EC 1.2.1.18). Catalysed by malonate-semialdehyde dehydrogenase (acetylating) / methylmalonate-semialdehyde dehydrogenase: ALDH6A1.

Propanoyl-CoA metabolism, propanoyl-CoA => succinyl-CoA (module M00741, partly present):
(1) Propanoyl-CoA => (S)-Methylmalonyl-CoA. ATP + Propanoyl-CoA + HCO3- <=> ADP + Orthophosphate + (S)-Methylmalonyl-CoA (R01859, EC 6.4.1.3). Catalysed by propionyl-CoA carboxylase beta subunit: PCCB (104478683).
(2) (S)-Methylmalonyl-CoA <=> (R)-Methylmalonyl-CoA. (R)-Methylmalonyl-CoA <=> (S)-Methylmalonyl-CoA (R02765, EC 5.1.99.1). Catalysed by methylmalonyl-CoA/ethylmalonyl-CoA epimerase: MCEE (104475284).
(3) (R)-Methylmalonyl-CoA <=> Succinyl-CoA (R00833, EC 5.4.99.2). Catalysed by methylmalonyl-CoA mutase: MMUT (104479877).

Further reactions:
- Propanoyl-CoA <=> Propionyladenylate. Propionyladenylate + CoA <=> AMP + Propanoyl-CoA (R00926, EC 6.2.1.1). Catalysed by acetyl-CoA synthetase: ACSS2 (104483704), 104480191, ACSS1 (104476335).
- Propionyladenylate <=> Propanoate. ATP + Propanoate <=> Diphosphate + Propionyladenylate (R01354, EC 6.2.1.1). Catalysed by acetyl-CoA synthetase: ACSS2, 104480191, ACSS1.
- Enzyme N6-(S-propyldihydrolipoyl)lysine => Enzyme N6-(dihydrolipoyl)lysine + Propanoyl-CoA. Propanoyl-CoA + Enzyme N6-(dihydrolipoyl)lysine <=> CoA + Enzyme N6-(S-propyldihydrolipoyl)lysine (R10998, EC 2.3.1.168). Catalysed by 2-oxoisovalerate dehydrogenase E2 component (dihydrolipoyl transacylase): DBT (104483261).
- Enzyme N6-(dihydrolipoyl)lysine => Enzyme N6-(lipoyl)lysine. Enzyme N6-(dihydrolipoyl)lysine + NAD+ <=> Enzyme N6-(lipoyl)lysine + NADH + H+ (R07618, EC 1.8.1.4). Catalysed by dihydrolipoyl dehydrogenase: DLD (104486881).
- beta-Alanine <=> 3-Oxopropanoate. beta-Alanine + 2-Oxoglutarate <=> 3-Oxopropanoate + L-Glutamate (R00908, EC 2.6.1.19). Catalysed by 4-aminobutyrate aminotransferase / (S)-3-amino-2-methylpropionate transaminase: ABAT (104486069).
- Malonyl-CoA => Acetyl-CoA. Malonyl-CoA <=> Acetyl-CoA + CO2 (R00233, EC 4.1.1.9). Catalysed by malonyl-CoA decarboxylase: MLYCD (104475665).
- (S)-Methylmalonyl-CoA => Propanoyl-CoA. (S)-Methylmalonyl-CoA <=> Propanoyl-CoA + CO2 (R00923, EC 4.1.1.-). Catalysed by ethylmalonyl-CoA/methylmalonyl-CoA decarboxylase: ECHDC1 (104473158).
- (S)-Methylmalonate semialdehyde => Propanoyl-CoA. (S)-Methylmalonate semialdehyde + CoA + NAD+ <=> Propanoyl-CoA + CO2 + NADH + H+ (R00935, EC 1.2.1.27). Catalysed by malonate-semialdehyde dehydrogenase (acetylating) / methylmalonate-semialdehyde dehydrogenase: ALDH6A1.
- Succinate <=> Succinyl-CoA. GTP + Succinate + CoA <=> GDP + Orthophosphate + Succinyl-CoA (R00432, EC 6.2.1.4). Catalysed by succinyl-CoA synthetase alpha subunit: SUCLG1 (104484365); succinyl-CoA synthetase beta subunit: SUCLG2 (104483666), SUCLA2 (104484445).
- 2-Hydroxybutanoic acid <=> 2-Oxobutanoate. 2-Hydroxybutanoic acid + NAD+ <=> 2-Oxobutanoate + NADH + H+ (R01000, EC 1.1.1.27). Catalysed by L-lactate dehydrogenase: LDHB (104484541), 104481402.
